One subsystem of 1816691.3 (emmamglass/ProbioticsAndWomensHealth), a genome-scale metabolic model of Cohnella massiliensis: 38 reactions and 58 genes.
The model file names no subsystems; reactions are grouped by the subsystem or pathway that their identifiers have in BiGG, VMH, KEGG or MetaCyc, so a group may be only a fragment of its pathway.
The model names genes by KEGG entries, such as rhz:RHPLAN_29580. These are probably homologs, not this organism's own genes.

reaction | equation | compartment | EC | gene rule | PMID
N-acetyl-L-citrulline amidohydrolase | N-Acetyl-L-citrulline + H2O ⇌ Citrulline + Acetate | cytosol | 3.5.1.16 | rhz:RHPLAN_29580 or psim:KR76_22665 | -
2-N-acetyl-L-ornithine amidohydrolase | N-Acetylornithine + H2O ⇌ Ornithine + Acetate | cytosol | 3.5.1.14, 3.5.1.16 | rhz:RHPLAN_29580 or psim:KR76_22665 | -
ARGINASE-RXN | H2O + L-Arginine ⇌ Ornithine + Urea | cytosol | 3.5.3.1 | pxl:BS614_05075 | -
L-Ornithine:2-oxo-acid aminotransferase | 2-Oxoglutarate + Ornithine ⇌ L-Glutamate + L-Glutamate5-semialdehyde | cytosol | 2.6.1.13 | pxl:BS614_05070 | -
L-erythro-4-Hydroxyglutamate:2-oxoglutarate aminotransferase | (2S,4R)-2-amino-4-hydroxypentanedioate + 2-Oxoglutarate ⇌ (2R)-2-hydroxy-4-oxopentanedioate + L-Glutamate | cytosol | 2.6.1.1, 2.6.1.23 | tphg:FUT81_09625 or pdu:PDUR_23765 | -
ATP-L-glutamate 5-phosphotransferase | ATP + L-Glutamate ⇌ L-Glutamyl 5-phosphate + ADP | cytosol | 2.7.2.11 | coh:EAV92_08880 | -
Glutamate-5-Semialdehyde Dehydrogenase, Glyoxysome | NADPH + H+ + L-Glutamyl 5-phosphate → NADP + Phosphate + L-Glutamate5-semialdehyde | cytosol | 1.2.1.41 | ppy:PPE_02687 | -
L-Glutamate 5-semialdehyde:NAD+ oxidoreductase | L-Glutamate5-semialdehyde + H2O + NAD ⇌ NADH + L-Glutamate + 2 H+ | cytosol | 1.2.1.88, 1.5.1.12 | pms:KNP414_07773 or gsu:GSU3395 | -
Amino-Acid N-Acetyltransferase | Acetyl-CoA + L-Glutamate → N-Acetyl-L-glutamate + CoA + H+ | cytosol | 2.3.1.1 | celh:GXP71_02145 or coh:EAV92_03520 or rch:RUM_16170 or ade:Adeh_1022 or cohn:KCTCHS21_55180 or pjd:Pjdr2_2169 or rpb:RPB_3736 | -
ACETYLGLUTKIN-RXN | ATP + N-Acetyl-L-glutamate ⇌ ADP + n-acetylglutamyl-phosphate | cytosol | 2.7.2.8 | coh:EAV92_17065 | -
N-Acetyl-G-Glutamyl-Phosphate Reductase, Irreversible, Mitochondrial | n-acetylglutamyl-phosphate + NADPH + H+ ⇌ NADP + Phosphate + 2-Acetamido-5-oxopentanoate | cytosol | 1.2.1.38 | coh:EAV92_17075 | -
2-N-acetyl-L-ornithine:2-oxoglutarate 5-aminotransferase | 2-Oxoglutarate + N-Acetylornithine ⇌ 2-Acetamido-5-oxopentanoate + L-Glutamate | cytosol | 2.6.1.11 | coh:EAV92_17060 | -
2-N-acetyl-L-ornithine:L-glutamate N-acetyltransferase | L-Glutamate + N-Acetylornithine ⇌ Ornithine + N-Acetyl-L-glutamate | cytosol | 2.3.1.35 | cohn:KCTCHS21_55180 | -
Carbamoyl-phosphate:L-ornithine carbamoyltransferase | Ornithine + Carbamoylphosphate → Phosphate + H+ + Citrulline | cytosol | 2.1.3.3 | stq:Spith_0607 or cohn:KCTCHS21_55150 | -
N-(omega)-Hydroxyarginine,NADPH:oxygen oxidoreductase(nitric-oxide-forming) | 2 N-(omega)-Hydroxyarginine + NADPH + 2 O2 ⇌ 2 H2O + NADP + H+ + 2 Citrulline + 2 NO | cytosol | 1.14.13.165, 1.14.13.39 | toq:HCG51_05865 | -
L-Ornithine Ammonia-Lyase (Cyclizing; L-Proline-Forming) | Ornithine → L-Proline + NH3 | cytosol | 4.3.1.12 | rah:Rahaq_2318 | -
1-pyrroline-5-carboxylate reductase | L-Proline + NADP ⇌ 1-Pyrroline-5-carboxylate + NADPH + 2 H+ | cytosol | 1.5.1.2 | cohn:KCTCHS21_26530 or mbg:BN140_2045 or aka:TKWG_11425 | -
1-pyrroline-5-carboxylate reductase | NAD + L-Proline ⇌ NADH + 2 H+ + 1-Pyrroline-5-carboxylate | cytosol | 1.5.1.2 | cohn:KCTCHS21_26530 or mbg:BN140_2045 or aka:TKWG_11425 | -
Urea:carbon-dioxide ligase (ADP-forming) | Urea + ATP + H2CO3 ⇌ Allophanate + ADP + Phosphate + H+ | cytosol | 6.3.4.6 | pms:KNP414_00846 | -
Urea-1-carboxylate amidohydrolase | Allophanate + H2O + 3 H+ → 2 CO2 + 2 NH3 | cytosol | 3.5.1.54 | acb:A1S_1269 or ndp:E2C04_14660 or pms:KNP414_00847 or psb:Psyr_2720 | -
4-Guanidinobutanamide amidohydrolase | 4-Guanidinobutanamide + H2O → 4-Guanidinobutanoate + NH3 | cytosol | 3.5.1.4 | plw:D5F53_31565 or pprt:ET464_08560 or vei:Veis_0353 or fbt:D770_25305 or pjd:Pjdr2_0528 or lagg:B0E33_10030 | -
1-Pyrroline-4-hydroxy-2-carboxylate aminohydrolase (decyclizing) | 2,5-Dioxopentanoate + NH3 → 1-Pyrroline-4-hydroxy-2-carboxylate + H2O + H+ | cytosol | 3.5.4.22 | sod:Sant_3091 | -
L-Arginine,NADPH:oxygen oxidoreductase (nitric-oxide-forming) | 2 L-Arginine + 3 NADPH + 4 O2 + H+ → 2 NO + 4 H2O + 3 NADP + 2 Citrulline | cytosol | 1.14.13.39 | toq:HCG51_05865 | -
L-Arginine,Nadph:Oxygen Oxidoreductase (N-(Omega)-Hydroxyarginine-Forming) | NADPH + O2 + L-Arginine + H+ → H2O + NADP + N-(omega)-Hydroxyarginine | cytosol | 1.14.13.39 | toq:HCG51_05865 | -
HPROa | trans-4-Hydroxy-L-proline + NAD ⇌ 3-Hydroxy-L-1-pyrroline-5-carboxylate + NADH + 2 H+ | cytosol | 1.5.1.2 | cohn:KCTCHS21_26530 or mbg:BN140_2045 or aka:TKWG_11425 | -
L-hydroxyproline dehydrogenase (NADP) | NADP + trans-4-Hydroxy-L-proline ⇌ NADPH + 2 H+ + 3-Hydroxy-L-1-pyrroline-5-carboxylate | cytosol | 1.5.1.2 | cohn:KCTCHS21_26530 or mbg:BN140_2045 or aka:TKWG_11425 | -
ARGDC | L-Arginine + H+ ⇌ Agmatine + CO2 | cytosol | 4.1.1.19 | coh:EAV92_19635 or coh:EAV92_04260 | -
Agmatinase | H2O + Agmatine → Putrescine + Urea | cytosol | 3.5.3.11 | pswu:SY83_06005 or pow:IJ21_00140 | -
Acetyl-Coa:Putrescine N-Acetyltransferase | Acetyl-CoA + Putrescine → N-Acetylputrescine + CoA + H+ | cytosol | 2.3.1.57 | blh:BaLi_c23370 or kol:Kole_1186 or acc:BDGL_000971 | -
Creatinine iminohydrolase | Creatinine + H2O + H+ ⇌ N-Methylhydantoin + NH3 | cytosol | 3.5.4.1, 3.5.4.21 | pbj:VN24_07705 or pbj:VN24_07690 | -
N-Methylimidazolidine-2,4-dione amidohydrolase (ATP-hydrolysing) | N-Methylhydantoin + 2 H2O + ATP → N-Carbamoylsarcosine + ADP + Phosphate + 2 H+ | cytosol | 3.5.2.14 | blh:BaLi_c20220 or pri:PRIO_4128 or pri:PRIO_4127 | -
Creatinine amidohydrolase | Creatinine + H2O ⇌ Creatine | cytosol | 3.5.2.10 | pbj:VN24_20245 or pbj:VN24_07670 or pnp:IJ22_21870 or ntr:B0W44_08150 | -
L-erythro-4-Hydroxyglutamate:NAD+ oxidoreductase | 4-Hydroxy-L-glutamate + NADH + 2 H+ ⇌ L-4-Hydroxyglutamatesemialdehyde + H2O + NAD | cytosol | 1.5.1.12, 1.5.99.8 | pms:KNP414_07773 or gsu:GSU3395 | -
Atp:L-Arginine Nomega-Phosphotransferase | ATP + L-Arginine ⇌ Phosphoarginine + ADP + H+ | cytosol | 2.7.3.3 | mym:A176_004799 | -
rxn05124 | gamma-L-Glutamylputrescine + H2O + O2 → gamma-glutamyl-gamma-butyraldehyde + NH3 + H2O2 | cytosol | 1.4.3.-, 1.4.3.M3 | say:TPY_1737 | -
N4-Acetylaminobutanal:NAD+ oxidoreductase | N4-Acetylaminobutanal + H2O + NAD ⇌ 4-Acetamidobutanoate + NADH + 2 H+ | cytosol | 1.2.1.3 | sld:T261_0279 | -
4-Aminobutyraldehyde:NAD+ oxidoreductase | 4-Aminobutanal + H2O + NADP ⇌ GABA + NADPH + 2 H+ | cytosol | 1.2.1.3 | sld:T261_0279 | -
1-pyrroline dehydrogenase | H2O + NAD + 4-Aminobutanal ⇌ NADH + 2 H+ + GABA | cytosol | 1.2.1.-, 1.2.1.19, 1.2.1.3 | sld:T261_0279 | -

Subsystem: Arginine and proline metabolism